Organism: Saccharopolyspora spinosa. Proteins placed by automatic annotation (unreviewed entries).

Sub-pathway: 5-phospho-alpha-D-ribose 1-diphosphate from D-ribose 5-phosphate (route I)
Step 1 of 1: ribose-phosphate diphosphokinase (EC 2.7.6.1). Genes: prs (A8926_1818, A0A2N3XU55)
  D-ribose 5-phosphate + ATP = 5-phospho-alpha-D-ribose 1-diphosphate + AMP + H(+) [RHEA:15609]

Pathway: 5-phospho-alpha-D-ribose 1-diphosphate biosynthesis (metabolic intermediate biosynthesis) in Saccharopolyspora spinosa.
